AGORA2 Prevotella micans F0438: Phenylalanine metabolism
Organism: Prevotella micans F0438
7 reactions and 7 genes.
Reactions are grouped by the subsystem they have in other AGORA2 strains.

- D-Erythrose 4-phosphate + H2O + Phosphoenolpyruvate => 2-Dehydro-3-deoxy-D-arabino-heptonate 7-phosphate + phosphate in the cytoplasm. 3-deoxy-D-arabino-heptulosonate 7-phosphate synthetase (EC 4.1.2.15), encoded by HMPREF9140_RS04380 and unknown genes.
- 2-Dehydro-3-deoxy-D-arabino-heptonate 7-phosphate => 3-Dehydroquinate + phosphate in the cytoplasm. 3-dehydroquinate synthase (EC 4.2.3.4), encoded by HMPREF9140_RS02245.
- 3-Dehydroquinate => 3-Dehydroshikimate + H2O in the cytoplasm. 3-dehydroquinate dehydratase, irreversible (EC 4.2.1.10), encoded by HMPREF9140_RS07240.
- 3-Dehydroshikimate + H+ + NADPH <=> NADP+ + Shikimate in the cytoplasm. shikimate dehydrogenase (EC 1.1.1.25), encoded by HMPREF9140_RS05425.
- ATP + Shikimate => ADP + H+ + Shikimate 5-phosphate in the cytoplasm. shikimate kinase (EC 2.7.1.71), encoded by HMPREF9140_RS04255.
- Phosphoenolpyruvate + Shikimate 5-phosphate <=> 5-O-(1-Carboxyvinyl)-3-phosphoshikimate + phosphate in the cytoplasm. 3-phosphoshikimate 1-carboxyvinyltransferase (EC 2.5.1.19), encoded by HMPREF9140_RS08020.
- 5-O-(1-Carboxyvinyl)-3-phosphoshikimate => chorismate + phosphate in the cytoplasm. chorismate synthase (EC 4.2.3.5), encoded by HMPREF9140_RS05390.

Genes: HMPREF9140_RS05390, HMPREF9140_RS04380, HMPREF9140_RS02245, HMPREF9140_RS07240, HMPREF9140_RS08020, HMPREF9140_RS05425, HMPREF9140_RS04255